L-arginine degradation via ADI pathway in Actinomyces graevenitzii C83

Class: Amino-acid degradation. Proteins placed by automatic annotation (unreviewed entries).

Sub-pathway: carbamoyl phosphate from L-arginine
Step 1 of 2: arginine deiminase (EC 3.5.3.6). Genes: arcA (HMPREF0045_01706, G9PHH8)
  L-arginine + H2O = L-citrulline + NH4(+) [RHEA:19597]
